Tetrahydrobiopterin biosynthesis in Sitophilus oryzae

Class: Cofactor biosynthesis. Proteins placed by automatic annotation (unreviewed entries).

Sub-pathway: tetrahydrobiopterin from 7,8-dihydroneopterin triphosphate
Step 1 of 3: 6-pyruvoyltetrahydropterin synthase (EC 4.2.3.12). Genes: LOC115883200 (A0A6J2Y0Z2)
  7,8-dihydroneopterin 3'-triphosphate = 6-pyruvoyl-5,6,7,8-tetrahydropterin + triphosphate + H(+) [RHEA:22048]

Not placed at a step:
Other members. Genes: LOC115883200 (A0A6J2Y265)
